Isopentenyl diphosphate biosynthesis via DXP pathway in Enterococcus termitis

Class: Isoprenoid biosynthesis. Proteins placed by automatic annotation (unreviewed entries).

Sub-pathway: isopentenyl diphosphate from 1-deoxy-D-xylulose 5-phosphate
Step 1 of 6: 1-deoxy-D-xylulose-5-phosphate reductoisomerase (EC 1.1.1.267). Genes: dxr (BCR25_12155, A0A1E5G7K7)
  2-C-methyl-D-erythritol 4-phosphate + NADP(+) = 1-deoxy-D-xylulose 5-phosphate + NADPH + H(+) [RHEA:13717]
Step 2 of 6: 2-C-methyl-D-erythritol 4-phosphate cytidylyltransferase (EC 2.7.7.60). Genes: ispD (BCR25_04325, A0A1E5GVW5)
  2-C-methyl-D-erythritol 4-phosphate + CTP + H(+) = 4-CDP-2-C-methyl-D-erythritol + diphosphate [RHEA:13429]
Step 3 of 6: 4-(cytidine 5'-diphospho)-2-C-methyl-D-erythritol kinase (EC 2.7.1.148). Genes: ispE (BCR25_04275, A0A1E5GVV7)
  4-CDP-2-C-methyl-D-erythritol + ATP = 4-CDP-2-C-methyl-D-erythritol 2-phosphate + ADP + H(+) [RHEA:18437]
Step 4 of 6: 2-C-methyl-D-erythritol 2,4-cyclodiphosphate synthase (EC 4.6.1.12). Genes: ispF (BCR25_04320, A0A1E5GVW9)
  4-CDP-2-C-methyl-D-erythritol 2-phosphate = 2-C-methyl-D-erythritol 2,4-cyclic diphosphate + CMP [RHEA:23864]
Step 5 of 6: (E)-4-hydroxy-3-methylbut-2-enyl-diphosphate synthase (flavodoxin) (EC 1.17.7.3). Genes: ispG (BCR25_11705, A0A1E5G9F2)
  (2E)-4-hydroxy-3-methylbut-2-enyl diphosphate + oxidized [flavodoxin] + H2O + 2 H(+) = 2-C-methyl-D-erythritol 2,4-cyclic diphosphate + reduced [flavodoxin] [RHEA:43604]
Step 6 of 6: 4-hydroxy-3-methylbut-2-enyl diphosphate reductase (EC 1.17.7.4). Genes: ispH (BCR25_13040, A0A1E5G6M9)
  dimethylallyl diphosphate + 2 oxidized [2Fe-2S]-[ferredoxin] + H2O = (2E)-4-hydroxy-3-methylbut-2-enyl diphosphate + 2 reduced [2Fe-2S]-[ferredoxin] + 2 H(+) [RHEA:24825]
  isopentenyl diphosphate + 2 oxidized [2Fe-2S]-[ferredoxin] + H2O = (2E)-4-hydroxy-3-methylbut-2-enyl diphosphate + 2 reduced [2Fe-2S]-[ferredoxin] + 2 H(+) [RHEA:24488]
